Organism: Loxodonta africana. Proteins placed by automatic annotation (unreviewed entries).

Sub-pathway: L-alanine and anthranilate from L-kynurenine
Step 1 of 1: kynureninase (EC 3.7.1.3). Genes: KYNU (G3SPY9)
  3-hydroxy-L-kynurenine + H2O = 3-hydroxyanthranilate + L-alanine + H(+) [RHEA:25143]
  L-kynurenine + H2O = anthranilate + L-alanine + H(+) [RHEA:16813]

Sub-pathway: kynurenate from L-kynurenine
Step 1 of 2: kynurenine--oxoglutarate transaminase (EC 2.6.1.7); cysteine-S-conjugate beta-lyase (EC 4.4.1.13); kynurenine--glyoxylate transaminase (EC 2.6.1.63). Genes: ENSLAFG00000000422.3 (G3SLP7)
  L-kynurenine + 2-oxoglutarate = kynurenate + L-glutamate + H2O [RHEA:65560]
  an S-substituted L-cysteine + H2O = a thiol + pyruvate + NH4(+) [RHEA:18121]
  L-kynurenine + glyoxylate = kynurenate + glycine + H2O [RHEA:65896]
  3-hydroxy-L-kynurenine + glyoxylate = xanthurenate + glycine + H2O [RHEA:65900]

Pathway: L-kynurenine degradation (amino-acid degradation) in Loxodonta africana.
